A KEGG organism pathway
Organism: Cicer arietinum (chickpea) (Eukaryotes > Plants > Eudicots > Pea family)
Projected from a reference pathway through KEGG orthologs, so not all of it need apply to this organism.

## Reaction sequence 1
1) D-Glyceraldehyde 3-phosphate + Pyruvate <=> 1-Deoxy-D-xylulose 5-phosphate. Pyruvate + D-Glyceraldehyde 3-phosphate <=> 1-Deoxy-D-xylulose 5-phosphate + CO2 (R05636, EC 2.2.1.7). Catalysed by 1-deoxy-D-xylulose-5-phosphate synthase: 101495911, 101501120, 101509339, 101511765, 101514041.
2) 1-Deoxy-D-xylulose 5-phosphate => 2-C-Methyl-D-erythritol 4-phosphate. 2-C-Methyl-D-erythritol 4-phosphate + NADP+ <=> 1-Deoxy-D-xylulose 5-phosphate + NADPH + H+ (R05688, EC 1.1.1.267). Catalysed by 1-deoxy-D-xylulose-5-phosphate reductoisomerase: 101490762, 101494630.
3) 2-C-Methyl-D-erythritol 4-phosphate => 4-(Cytidine 5'-diphospho)-2-C-methyl-D-erythritol. 2-C-Methyl-D-erythritol 4-phosphate + CTP <=> 4-(Cytidine 5'-diphospho)-2-C-methyl-D-erythritol + Diphosphate (R05633, EC 2.7.7.60). Catalysed by 2-C-methyl-D-erythritol 4-phosphate cytidylyltransferase: 101493955.
4) 4-(Cytidine 5'-diphospho)-2-C-methyl-D-erythritol => 2-Phospho-4-(cytidine 5'-diphospho)-2-C-methyl-D-erythritol. 4-(Cytidine 5'-diphospho)-2-C-methyl-D-erythritol + ATP <=> 2-Phospho-4-(cytidine 5'-diphospho)-2-C-methyl-D-erythritol + ADP (R05634, EC 2.7.1.148). Catalysed by 4-diphosphocytidyl-2-C-methyl-D-erythritol kinase: 101496653.
5) 2-Phospho-4-(cytidine 5'-diphospho)-2-C-methyl-D-erythritol => 2-C-Methyl-D-erythritol 2,4-cyclodiphosphate. 2-Phospho-4-(cytidine 5'-diphospho)-2-C-methyl-D-erythritol <=> 2-C-Methyl-D-erythritol 2,4-cyclodiphosphate + CMP (R05637, EC 4.6.1.12). Catalysed by 2-C-methyl-D-erythritol 2,4-cyclodiphosphate synthase: 101491414.
6) 2-C-Methyl-D-erythritol 2,4-cyclodiphosphate => 1-Hydroxy-2-methyl-2-butenyl 4-diphosphate. 2-C-Methyl-D-erythritol 2,4-cyclodiphosphate + 2 Reduced ferredoxin <=> 1-Hydroxy-2-methyl-2-butenyl 4-diphosphate + H2O + 2 Oxidized ferredoxin (R08689, EC 1.17.7.1). Catalysed by (E)-4-hydroxy-3-methylbut-2-enyl-diphosphate synthase: 101515596. Alternatively: 1-Hydroxy-2-methyl-2-butenyl 4-diphosphate + H2O + Oxidized flavodoxin <=> 2-C-Methyl-D-erythritol 2,4-cyclodiphosphate + Reduced flavodoxin (R10859, EC 1.17.7.3). Catalysed by (E)-4-hydroxy-3-methylbut-2-enyl-diphosphate synthase: 101515596.
7) 1-Hydroxy-2-methyl-2-butenyl 4-diphosphate => Isopentenyl diphosphate. 1-Hydroxy-2-methyl-2-butenyl 4-diphosphate + 2 Reduced ferredoxin + 2 H+ <=> Isopentenyl diphosphate + 2 Oxidized ferredoxin + H2O (R05884, EC 1.17.7.4). Catalysed by 4-hydroxy-3-methylbut-2-en-1-yl diphosphate reductase: 101489866.
8) Isopentenyl diphosphate <=> Dimethylallyl diphosphate (R01123, EC 5.3.3.2). Catalysed by isopentenyl-diphosphate Delta-isomerase: 101509488.

## Reaction sequence 2 (genes listed for only part of it)
1) Acetyl-CoA <=> Acetoacetyl-CoA. 2 Acetyl-CoA <=> CoA + Acetoacetyl-CoA (R00238, EC 2.3.1.9). Catalysed by acetyl-CoA C-acetyltransferase: 101489491, 101495161.
2) Acetoacetyl-CoA + Acetyl-CoA => (S)-3-Hydroxy-3-methylglutaryl-CoA. (S)-3-Hydroxy-3-methylglutaryl-CoA + CoA <=> Acetyl-CoA + H2O + Acetoacetyl-CoA (R01978, EC 2.3.3.10). Catalysed by hydroxymethylglutaryl-CoA synthase: 101505312, 101507987.
3) (S)-3-Hydroxy-3-methylglutaryl-CoA => (R)-Mevalonate. Reaction R02082. No gene is listed for this step.
4) (R)-Mevalonate => (R)-5-Phosphomevalonate. ATP + (R)-Mevalonate <=> ADP + (R)-5-Phosphomevalonate (R02245, EC 2.7.1.36). Catalysed by mevalonate kinase: 101507487.
5) (R)-5-Phosphomevalonate => (R)-5-Diphosphomevalonate. ATP + (R)-5-Phosphomevalonate <=> ADP + (R)-5-Diphosphomevalonate (R03245, EC 2.7.4.2). Catalysed by phosphomevalonate kinase: 101505793.
6) (R)-5-Diphosphomevalonate => Isopentenyl diphosphate. ATP + (R)-5-Diphosphomevalonate <=> ADP + Orthophosphate + Isopentenyl diphosphate + CO2 (R01121, EC 4.1.1.33). Catalysed by diphosphomevalonate decarboxylase: 101491864.
7) Isopentenyl diphosphate <=> Dimethylallyl diphosphate. Reaction R01123 (101509488), as in step 8 of reaction sequence 1.

## Reaction sequence 3
1) Dimethylallyl diphosphate + Isopentenyl diphosphate => Geranyl diphosphate. Dimethylallyl diphosphate + Isopentenyl diphosphate <=> Diphosphate + Geranyl diphosphate (R01658, EC 2.5.1.1). Catalysed by farnesyl diphosphate synthase: 101497550; geranylgeranyl diphosphate synthase, type II: 101490130, 101506261, 101509231, 101515031; geranyl diphosphate synthase: 101489348, 101505624.
2) Geranyl diphosphate + Isopentenyl diphosphate => trans,trans-Farnesyl diphosphate. Geranyl diphosphate + Isopentenyl diphosphate <=> Diphosphate + trans,trans-Farnesyl diphosphate (R02003, EC 2.5.1.10). Catalysed by farnesyl diphosphate synthase: 101497550; geranylgeranyl diphosphate synthase, type II: 101490130, 101506261, 101509231, 101515031.
3) trans,trans-Farnesyl diphosphate + Isopentenyl diphosphate => Geranylgeranyl diphosphate. trans,trans-Farnesyl diphosphate + Isopentenyl diphosphate <=> Diphosphate + Geranylgeranyl diphosphate (R02061, EC 2.5.1.29). Catalysed by geranylgeranyl diphosphate synthase, type II: 101490130, 101506261, 101509231, 101515031.

## Further reactions
  Isopentenyl phosphate => Isopentenyl diphosphate. ATP + Isopentenyl phosphate <=> ADP + Isopentenyl diphosphate (R10093, EC 2.7.4.26). Catalysed by isopentenyl phosphate kinase: 101491500.
  1-Hydroxy-2-methyl-2-butenyl 4-diphosphate => Dimethylallyl diphosphate. Dimethylallyl diphosphate + 2 Oxidized ferredoxin + H2O <=> 1-Hydroxy-2-methyl-2-butenyl 4-diphosphate + 2 Reduced ferredoxin + 2 H+ (R08210, EC 1.17.7.4). Catalysed by 4-hydroxy-3-methylbut-2-en-1-yl diphosphate reductase: 101489866.
  Geranyl diphosphate => all-trans-Nonaprenyl diphosphate. Geranyl diphosphate + 7 Isopentenyl diphosphate <=> all-trans-Nonaprenyl diphosphate + 7 Diphosphate (R09250, EC 2.5.1.84). Catalysed by all-trans-nonaprenyl-diphosphate synthase: 101502183.
  trans,trans-Farnesyl diphosphate => ditrans,polycis-Polyprenyl diphosphate. trans,trans-Farnesyl diphosphate + n Isopentenyl diphosphate <=> ditrans,polycis-Polyprenyl diphosphate + n Diphosphate (R05556, EC 2.5.1.87). Catalysed by ditrans,polycis-polyprenyl diphosphate synthase: 101489561, 101498340.
  (2E,6E)-Farnesol => trans,trans-Farnesyl phosphate. (2E,6E)-Farnesol + CTP <=> trans,trans-Farnesyl phosphate + CDP (R09849, EC 2.7.1.216). Catalysed by farnesol kinase: 101508675, 101508996.
  trans,trans-Farnesyl diphosphate => S-Farnesyl protein. trans,trans-Farnesyl diphosphate + Protein-cysteine <=> S-Farnesyl protein + Diphosphate (R09844, EC 2.5.1.58). Catalysed by protein farnesyltransferase subunit beta: 101501751; protein farnesyltransferase/geranylgeranyltransferase type-1 subunit alpha: 101511370.
  S-Farnesyl protein => Protein C-terminal S-farnesyl-L-cysteine. S-Farnesyl protein + H2O <=> Protein C-terminal S-farnesyl-L-cysteine + Peptide (R09845, EC 3.4.24.84). Catalysed by STE24 endopeptidase: 101492166; intramembrane prenyl-peptidase: 101514895.
  Protein C-terminal S-farnesyl-L-cysteine => Protein C-terminal S-farnesyl-L-cysteine methyl ester. S-Adenosyl-L-methionine + Protein C-terminal S-farnesyl-L-cysteine <=> S-Adenosyl-L-homocysteine + Protein C-terminal S-farnesyl-L-cysteine methyl ester (R04496, EC 2.1.1.100). Catalysed by protein-S-isoprenylcysteine O-methyltransferase: 101506180.
  Protein C-terminal S-farnesyl-L-cysteine methyl ester => Protein C-terminal S-farnesyl-L-cysteine. Protein C-terminal S-farnesyl-L-cysteine + Methanol <=> Protein C-terminal S-farnesyl-L-cysteine methyl ester + H2O (R09846, EC 3.1.1.-). Catalysed by prenylcysteine alpha-carboxyl methylesterase: 101500632, 101514519.
  Farnesylcysteine => 2-trans,6-trans-Farnesal. Farnesylcysteine + Oxygen + H2O <=> 2-trans,6-trans-Farnesal + L-Cysteine + Hydrogen peroxide (R09562, EC 1.8.3.5, 1.8.3.6). Catalysed by prenylcysteine oxidase / farnesylcysteine lyase: 101495143.
  (2E,6E)-Farnesol <=> 2-trans,6-trans-Farnesal. (2E,6E)-Farnesol + NAD+ <=> 2-trans,6-trans-Farnesal + NADH + H+ (R10412, EC 1.1.1.354). Catalysed by NAD+-dependent farnesol dehydrogenase: 101492439.
  Geranylgeranyl diphosphate => Phytyl diphosphate. Geranylgeranyl diphosphate + 3 H+ + 3 NADPH <=> Phytyl diphosphate + 3 NADP+ (R02063, EC 1.3.1.83). Catalysed by geranylgeranyl diphosphate/geranylgeranyl-bacteriochlorophyllide a reductase: 101494746, 101504312.
  Geranylgeranyl diphosphate => all-trans-Nonaprenyl diphosphate. Geranylgeranyl diphosphate + 5 Isopentenyl diphosphate <=> all-trans-Nonaprenyl diphosphate + 5 Diphosphate (R09251, EC 2.5.1.85). Catalysed by all-trans-nonaprenyl-diphosphate synthase: 101502183.

## Other genes on the map
  101499627: 3-hydroxy-3-methylglutaryl-coenzyme
  101506157: 3-hydroxy-3-methylglutaryl-coenzyme
  101507469: 3-hydroxy-3-methylglutaryl-coenzyme

Name of this pathway: Terpenoid backbone biosynthesis - Cicer arietinum (chickpea)
KEGG pathway cam00900
Class: Metabolism > Metabolism of terpenoids and polyketides

## Modules complete in this genome
  C10-C20 isoprenoid biosynthesis, bacteria (M00364)
  C10-C20 isoprenoid biosynthesis, plants (M00366)
  C5 isoprenoid biosynthesis, mevalonate pathway (M00095)
  C5 isoprenoid biosynthesis, non-mevalonate pathway (M00096)
